AGORA2 Prevotella buccae D17: Aminosugar metabolism
Organism: Prevotella buccae D17
14 reactions and 18 genes.
Reactions are grouped by the subsystem they have in other AGORA2 strains.

1. N-Acetyl-D-glucosamine amidohydrolase (ACGAMH)
   N-acetyl-D-glucosamine + H2O → Acetate + D-Glucosamine  (cytoplasm)
   Genes: HMPREF0649_RS06365
   MetaNetX MNXR5411

2. N-Acetylneuraminate 9-Phosphate Pyruvate-Lyase (Pyruvate-Phosphorylating) (ACNAM9PL), EC 2.5.1.57
   N-acetyl-D-mannosamine 6-phosphate(2-) + H2O + Phosphoenolpyruvate → N-Acetylneuraminate 9-phosphate + phosphate  (cytoplasm)
   Genes: WP_004343276.1
   MetaNetX MNXR95288

3. UDPglucosamine 4-epimerase (G4E)
   UDP-glucosamine ⇌ UDP-galactosamine  (cytoplasm)
   Genes: HMPREF0649_RS08310 or WP_004342321.1

4. UDP-N-Acetylglucosamine Diphosphorylase (UAGDP), EC 2.7.7.23
   N-Acetyl-D-glucosamine 1-phosphate + H+ + UTP → Diphosphate + UDP-N-acetyl-alpha-D-glucosamine(2-)  (cytoplasm)
   MetaNetX MNXR105033

5. UDP-N-acetylglucosamine 2-epimerase (UAG2E), EC 5.1.3.14
   UDP-N-acetyl-alpha-D-glucosamine(2-) ⇌ UDP-N-acetyl-D-mannosamine  (cytoplasm)
   Genes: WP_050764363.1 or HMPREF0649_RS11455
   MetaNetX MNXR55976

6. beta-1,4-N-acetylmannosaminyltransferase (UACMAMAT), EC 2.4.1.187
   UDP-N-acetyl-D-mannosamine + Undecaprenyl diphospho N-acetyl-glucosamine ⇌ N-Acetyl-beta-D-mannosaminyl-1,4-N-acetyl-D- glucosaminyldiphosphoundecaprenol + H+ + UDP  (cytoplasm)
   Genes: HMPREF0649_RS08995 or HMPREF0649_RS09000
   MetaNetX MNXR71097

7. UDP-N-acetyl-D-glucosamine 2-epimerase (Hydrolysis) (UAG2EMA), EC 3.2.1.183, 5.1.3.14, 5.1.3.7
   H2O + UDP-N-acetyl-alpha-D-glucosamine(2-) ⇌ N-acetyl-D-mannosamine + H+ + UDP  (cytoplasm)
   Genes: HMPREF0649_RS11455 or WP_050764363.1
   KEGG R00414; MetaNetX MNXR105025

8. N-acetylneuraminate synthase (ACNAMS), EC 2.5.1.56, 4.1.3.19
   N-acetyl-D-mannosamine + H2O + Phosphoenolpyruvate → N-acetylneuraminate + phosphate  (cytoplasm)
   Genes: WP_004343276.1
   MetaNetX MNXR26433

9. UDP-N-Acetylglucosamine 4-Epimerase (UAG4E), EC 5.1.3.7
   UDP-N-acetyl-alpha-D-glucosamine(2-) ⇌ UDP-N-acetyl-D-galactosamine(2-)  (cytoplasm)
   Genes: HMPREF0649_RS08310 or WP_004342321.1
   MetaNetX MNXR55978

10. UDP-N-acetylglucosamine acyltransferase (UAGAAT), EC 2.3.1.129
   (R)-3-Hydroxytetradecanoyl-[acyl-carrier protein] + UDP-N-acetyl-alpha-D-glucosamine(2-) ⇌ acyl carrier protein + UDP-3-O-(3-hydroxytetradecanoyl)-N-acetylglucosamine  (cytoplasm)
   Genes: WP_004341873.1 or HMPREF0649_RS12705 or HMPREF0649_RS06360
   MetaNetX MNXR38095

11. UDP-N-acetylglucosamine 1-carboxyvinyltransferase (EC 2.5.1.7) (UAGCVT_r)
   Phosphoenolpyruvate + UDP-N-acetyl-alpha-D-glucosamine(2-) ⇌ phosphate + UDP-N-acetyl-3-O-(1-carboxyvinyl)-D-glucosamine  (cytoplasm)
   Genes: WP_004341497.1 or HMPREF0649_RS04770
   MetaNetX MNXR55980

12. UDPgalactopyranose mutase (UDPGALM), EC 5.4.99.9
   UDP-D-galactose(2-) → UDP-D-galacto-1,4-furanose  (cytoplasm)
   Genes: WP_004342005.1 or HMPREF0649_RS06950
   MetaNetX MNXR55999

13. Glucosamine-6-Phosphate Deaminase (G6PDA), EC 3.5.99.6
   D-Glucosamine 6-phosphate + H2O → D-Fructose 6-phosphate + Ammonium  (cytoplasm)
   Genes: WP_004340367.1 or HMPREF0649_RS01400
   Rhea 12175; KEGG R00765; MetaNetX MNXR99905

14. Glutamine-Fructose-6-Phosphate Transaminase (GF6PTA), EC 2.6.1.16
   D-Fructose 6-phosphate + L-glutamine → D-Glucosamine 6-phosphate + L-glutamate  (cytoplasm)
   Genes: 575611.3.527.peg
   MetaNetX MNXR100107